L-histidine biosynthesis in candidate division MSBL1 archaeon SCGC-AAA382A13

Class: Amino-acid biosynthesis. Proteins placed by automatic annotation (unreviewed entries).

Sub-pathway: L-histidine from 5-phospho-alpha-D-ribose 1-diphosphate
Step 1 of 9: ATP phosphoribosyltransferase (EC 2.4.2.17). Genes: hisG (AKJ50_01605, A0A133VFF5)
  1-(5-phospho-beta-D-ribosyl)-ATP + diphosphate = 5-phospho-alpha-D-ribose 1-diphosphate + ATP [RHEA:18473]
Step 2 of 9: phosphoribosyl-ATP diphosphatase (EC 3.6.1.31). Genes: hisE (AKJ50_01625, A0A133VFG8)
  1-(5-phospho-beta-D-ribosyl)-ATP + H2O = 1-(5-phospho-beta-D-ribosyl)-5'-AMP + diphosphate + H(+) [RHEA:22828]
Step 3 of 9: phosphoribosyl-AMP cyclohydrolase (EC 3.5.4.19). Genes: hisI (AKJ50_01630, A0A133VFH9)
  1-(5-phospho-beta-D-ribosyl)-5'-AMP + H2O = 1-(5-phospho-beta-D-ribosyl)-5-[(5-phospho-beta-D-ribosylamino)methylideneamino]imidazole-4-carboxamide [RHEA:20049]
Step 4 of 9: 1-(5-phosphoribosyl)-5-[(5-phosphoribosylamino)methylideneamino]imidazole-4-carboxamide isomerase (EC 5.3.1.16). Genes: hisA (AKJ50_01610, A0A133VFF7)
  1-(5-phospho-beta-D-ribosyl)-5-[(5-phospho-beta-D-ribosylamino)methylideneamino]imidazole-4-carboxamide = 5-[(5-phospho-1-deoxy-D-ribulos-1-ylimino)methylamino]-1-(5-phospho-beta-D-ribosyl)imidazole-4-carboxamide [RHEA:15469]
Step 6 of 9: imidazoleglycerol-phosphate dehydratase (EC 4.2.1.19). Genes: hisB (AKJ50_01615, A0A133VFI1)
  D-erythro-1-(imidazol-4-yl)glycerol 3-phosphate = 3-(imidazol-4-yl)-2-oxopropyl phosphate + H2O [RHEA:11040]
Step 9 of 9: histidinol dehydrogenase (EC 1.1.1.23). Genes: hisD (AKJ50_01620, A0A133VFF4)
  L-histidinol + 2 NAD(+) + H2O = L-histidine + 2 NADH + 3 H(+) [RHEA:20641]
